# RNA biosynthesis > transcriptional regulation > transcription factor (NAC)

Organism: Acer truncatum
Source: MapMan bin assignment (PLAZA 5.0)

Genes assigned to this bin (92):
Atru.chr9.199, Atru.chr1.3855, Atru.chr12.1328, Atru.chr2.2406, Atru.chr3.3668, Atru.chr7.716, Atru.chr5.431, Atru.chr1.704, Atru.chr8.147, Atru.chr10.1780, Atru.chr7.2674, Atru.chr5.457, Atru.chr3.3189, Atru.chr1.168, Atru.chr3.777, Atru.chr12.892, Atru.chr5.447, Atru.chr1.1696, Atru.chr2.1264, Atru.chr8.301, Atru.chr1.3861, Atru.chr10.1779, Atru.chr1.394, Atru.chr1.1532, Atru.chr12.893,
Atru.chr2.2766, Atru.chr2.2764, Atru.chr6.884, Atru.chr12.1167, Atru.chr6.2042, Atru.chr3.1512, Atru.chr5.758, Atru.chr3.3158, Atru.chr1.45, Atru.chr13.726, Atru.chr4.876, Atru.chr3.1525, Atru.chr7.550, Atru.chr1.1697, Atru.chr13.1955, Atru.chr11.2396, Atru.chr1.1517, Atru.chr5.796, Atru.chr13.2617, Atru.chr9.411, Atru.chr6.1882, Atru.chr6.2420, Atru.chr13.73, Atru.chr7.2477, Atru.chr7.2472,
Atru.chr9.1856, Atru.chr12.2472, Atru.chr9.1580, Atru.chr2.1877, Atru.chr1.1577, Atru.chr13.1836, Atru.chr10.1961, Atru.chr11.1793, Atru.chr9.1390, Atru.chr9.809, Atru.chr11.1354, Atru.chr7.2471, Atru.chr8.1837, Atru.chr3.784, Atru.chr7.1496, Atru.chr6.2865, Atru.chr12.1391, Atru.chr13.1777, Atru.chr9.1829, Atru.chr12.1123, Atru.chr4.1092, Atru.chr5.1715, Atru.chr9.856, Atru.chr5.426, Atru.chr4.1357,
Atru.chr10.1105, Atru.chr6.1753, Atru.chr2.2405, Atru.chr1.2134, Atru.chr1.2, Atru.chr6.2618, Atru.chr2.1261, Atru.chr12.887, Atru.chr5.3491, Atru.chr1.3860, Atru.chr6.93, Atru.chr13.1512, Atru.chr11.1659, Atru.chr11.1662, Atru.chr10.1783, Atru.chr11.1751, Atru.chr11.1663

Identifier: 15.5.17
Parent bin: RNA biosynthesis > transcriptional regulation
